MapMan bin: Solute transport > carrier-mediated transport > MFS superfamily > SP family > monosaccharide transporter (STP)
Species: Lupinus albus
Database: MapMan bin assignment (PLAZA 5.0)
Identifier: 24.2.2.1.6
Parent bin: Solute transport > carrier-mediated transport > MFS superfamily > SP family

Genes assigned to this bin (21):
- Lalb_Chr02g0140531
- Lalb_Chr02g0152511
- Lalb_Chr05g0210921
- Lalb_Chr05g0218141
- Lalb_Chr06g0160591
- Lalb_Chr06g0160601
- Lalb_Chr07g0179581
- Lalb_Chr07g0179591
- Lalb_Chr08g0233821
- Lalb_Chr08g0242031
- Lalb_Chr08g0242041
- Lalb_Chr09g0319781
- Lalb_Chr09g0321191
- Lalb_Chr09g0327281
- Lalb_Chr09g0331371
- Lalb_Chr09g0331381
- Lalb_Chr15g0079691
- Lalb_Chr16g0383381
- Lalb_Chr17g0341551
- Lalb_Chr21g0304631
- Lalb_Chr23g0275781
